# Purine metabolism - Streptomyces tabacisoli
KEGG pathway stac00230
Organism: Streptomyces tabacisoli (Prokaryotes > Bacteria > Actinomycetota > Streptomyces)
Projected from a reference pathway through KEGG orthologs, so not all of it need apply to this organism.
Only part of this genome's gene assignments is listed here.
Class: Metabolism > Nucleotide metabolism

De novo purine biosynthesis, PRPP + glutamine => IMP (module M00048, complete in this genome)
1. 5-Phospho-alpha-D-ribose 1-diphosphate + L-Glutamine => 5-Phosphoribosylamine. 5-Phosphoribosylamine + Diphosphate + L-Glutamate <=> L-Glutamine + 5-Phospho-alpha-D-ribose 1-diphosphate + H2O (R01072, EC 2.4.2.14). Catalysed by amidophosphoribosyltransferase: purF (ABII15_20155).
2. 5-Phosphoribosylamine => 5'-Phosphoribosylglycinamide. ATP + 5-Phosphoribosylamine + Glycine <=> ADP + Orthophosphate + 5'-Phosphoribosylglycinamide (R04144, EC 6.3.4.13). Catalysed by phosphoribosylamine---glycine ligase: purD (ABII15_20055).
3. 5'-Phosphoribosylglycinamide => 5'-Phosphoribosyl-N-formylglycinamide. 10-Formyltetrahydrofolate + 5'-Phosphoribosylglycinamide <=> Tetrahydrofolate + 5'-Phosphoribosyl-N-formylglycinamide (R04325, EC 2.1.2.2). Catalysed by phosphoribosylglycinamide formyltransferase 1: purN (ABII15_23490).
4. 5'-Phosphoribosyl-N-formylglycinamide => 2-(Formamido)-N1-(5'-phosphoribosyl)acetamidine. ATP + 5'-Phosphoribosyl-N-formylglycinamide + L-Glutamine + H2O <=> ADP + Orthophosphate + 2-(Formamido)-N1-(5'-phosphoribosyl)acetamidine + L-Glutamate (R04463, EC 6.3.5.3). Catalysed by phosphoribosylformylglycinamidine synthase subunit PurS: purS (ABII15_20115); phosphoribosylformylglycinamidine synthase subunit PurQ / glutaminase: purQ (ABII15_20120); phosphoribosylformylglycinamidine synthase subunit PurL: purL (ABII15_20125).
5. 2-(Formamido)-N1-(5'-phosphoribosyl)acetamidine => Aminoimidazole ribotide. ATP + 2-(Formamido)-N1-(5'-phosphoribosyl)acetamidine <=> ADP + Orthophosphate + Aminoimidazole ribotide (R04208, EC 6.3.3.1). Catalysed by phosphoribosylformylglycinamidine cyclo-ligase: purM (ABII15_20160).
6. Aminoimidazole ribotide => 5-Carboxyamino-1-(5-phospho-D-ribosyl)imidazole. Reaction R07404.
7. 5-Carboxyamino-1-(5-phospho-D-ribosyl)imidazole <=> 1-(5-Phospho-D-ribosyl)-5-amino-4-imidazolecarboxylate (R07405, EC 5.4.99.18). Catalysed by 5-(carboxyamino)imidazole ribonucleotide mutase: purE (ABII15_15880).
8. 1-(5-Phospho-D-ribosyl)-5-amino-4-imidazolecarboxylate <=> 1-(5'-Phosphoribosyl)-5-amino-4-(N-succinocarboxamide)-imidazole. Reaction R04591.
9. 1-(5'-Phosphoribosyl)-5-amino-4-(N-succinocarboxamide)-imidazole <=> 1-(5'-Phosphoribosyl)-5-amino-4-imidazolecarboxamide. 1-(5'-Phosphoribosyl)-5-amino-4-(N-succinocarboxamide)-imidazole <=> Fumarate + 1-(5'-Phosphoribosyl)-5-amino-4-imidazolecarboxamide (R04559, EC 4.3.2.2). Catalysed by adenylosuccinate lyase: purB (ABII15_05345).
10. 1-(5'-Phosphoribosyl)-5-amino-4-imidazolecarboxamide => 1-(5'-Phosphoribosyl)-5-formamido-4-imidazolecarboxamide. 10-Formyltetrahydrofolate + 1-(5'-Phosphoribosyl)-5-amino-4-imidazolecarboxamide <=> Tetrahydrofolate + 1-(5'-Phosphoribosyl)-5-formamido-4-imidazolecarboxamide (R04560, EC 2.1.2.3). Catalysed by phosphoribosylaminoimidazolecarboxamide formyltransferase / IMP cyclohydrolase: purH (ABII15_23495).
11. 1-(5'-Phosphoribosyl)-5-formamido-4-imidazolecarboxamide <=> IMP. IMP + H2O <=> 1-(5'-Phosphoribosyl)-5-formamido-4-imidazolecarboxamide (R01127, EC 3.5.4.10). Catalysed by phosphoribosylaminoimidazolecarboxamide formyltransferase / IMP cyclohydrolase: purH.

Purine degradation, xanthine => urea (module M00546, complete in this genome)
1. Xanthine => Urate. Xanthine + NAD+ + H2O <=> Urate + NADH + H+ (R02103, EC 1.17.1.4). Catalysed by xanthine dehydrogenase YagR molybdenum-binding subunit: ABII15_04685; xanthine dehydrogenase YagT iron-sulfur-binding subunit: ABII15_04695.
2. Urate => 5-Hydroxyisourate. Urate + Oxygen + H2O <=> 5-Hydroxyisourate + Hydrogen peroxide (R02106, EC 1.7.3.3). Catalysed by urate oxidase: pucL (ABII15_30910).
3. 5-Hydroxyisourate => 5-Hydroxy-2-oxo-4-ureido-2,5-dihydro-1H-imidazole-5-carboxylate. 5-Hydroxyisourate + H2O <=> 5-Hydroxy-2-oxo-4-ureido-2,5-dihydro-1H-imidazole-5-carboxylate (R06601, EC 3.5.2.17). Catalysed by 5-hydroxyisourate hydrolase: ABII15_13965, ABII15_13970, uraH (ABII15_30905).
4. 5-Hydroxy-2-oxo-4-ureido-2,5-dihydro-1H-imidazole-5-carboxylate => (S)-Allantoin. 5-Hydroxy-2-oxo-4-ureido-2,5-dihydro-1H-imidazole-5-carboxylate <=> (S)-Allantoin + CO2 (R06604, EC 4.1.1.97). Catalysed by 2-oxo-4-hydroxy-4-carboxy-5-ureidoimidazoline decarboxylase: ABII15_23890.
5. (S)-Allantoin <=> Allantoate. (S)-Allantoin + H2O <=> Allantoate (R02425, EC 3.5.2.5). Catalysed by allantoinase: allB (ABII15_31080).
6. Allantoate <=> Urea. Allantoate + H2O <=> (S)-Ureidoglycolate + Urea (R02422, EC 3.5.3.4). Catalysed by allantoicase: alc (ABII15_13655), alc (ABII15_31085).

Adenine ribonucleotide biosynthesis, IMP => ADP,ATP (module M00049, complete in this genome)
1. IMP => N6-(1,2-Dicarboxyethyl)-AMP. Reaction R01135.
2. N6-(1,2-Dicarboxyethyl)-AMP => AMP. N6-(1,2-Dicarboxyethyl)-AMP <=> Fumarate + AMP (R01083, EC 4.3.2.2). Catalysed by adenylosuccinate lyase: purB.
3. AMP <=> ADP. ATP + AMP <=> 2 ADP (R00127, EC 2.7.4.3). Catalysed by adenylate kinase: ABII15_23020.
4. ADP <=> ATP. ATP + NDP <=> ADP + Nucleoside triphosphate (R00331, EC 2.7.4.6). Catalysed by nucleoside-diphosphate kinase: ndk (ABII15_13445).

Guanine ribonucleotide biosynthesis, IMP => GDP,GTP (module M00050, partly present)
1. IMP => Xanthosine 5'-phosphate. Reaction R01130.
2. Xanthosine 5'-phosphate => GMP. ATP + Xanthosine 5'-phosphate + Ammonia <=> AMP + Diphosphate + GMP (R01230, EC 6.3.5.2). Catalysed by GMP synthase (glutamine-hydrolysing): guaA (ABII15_23335). Alternatively: ATP + Xanthosine 5'-phosphate + L-Glutamine + H2O <=> AMP + Diphosphate + GMP + L-Glutamate (R01231, EC 6.3.5.2). Catalysed by GMP synthase (glutamine-hydrolysing): guaA.
3. GMP <=> GDP. ATP + GMP <=> ADP + GDP (R00332, EC 2.7.4.8). Catalysed by guanylate kinase: gmk (ABII15_06575).
4. GDP <=> GTP. ATP + GDP <=> ADP + GTP (R00330, EC 2.7.4.6). Catalysed by nucleoside-diphosphate kinase: ndk.

Further reactions
  Hypoxanthine => Xanthine. Hypoxanthine + NAD+ + H2O <=> Xanthine + NADH + H+ (R01768, EC 1.17.1.4). Catalysed by xanthine dehydrogenase YagR molybdenum-binding subunit: ABII15_04685; xanthine dehydrogenase YagT iron-sulfur-binding subunit: ABII15_04695.
  Adenine => Hypoxanthine. Adenine + H2O <=> Hypoxanthine + Ammonia (R01244, EC 3.5.4.2). Catalysed by adenine deaminase: ABII15_36480.
  Hypoxanthine => IMP. IMP + Diphosphate <=> Hypoxanthine + 5-Phospho-alpha-D-ribose 1-diphosphate (R01132, EC 2.4.2.8). Catalysed by hypoxanthine phosphoribosyltransferase: hpt (ABII15_17390).
  dAMP <=> dADP. ATP + dAMP <=> ADP + dADP (R01547, EC 2.7.4.3). Catalysed by adenylate kinase: ABII15_23020.
  dADP <=> dATP. ATP + dADP <=> ADP + dATP (R01137, EC 2.7.4.6). Catalysed by nucleoside-diphosphate kinase: ndk.
  Inosine => Hypoxanthine. Inosine + H2O <=> Hypoxanthine + D-Ribose (R01770, EC 3.2.2.2). Catalysed by inosine/uridine nucleosidase: ABII15_31490.
  Xanthine => Xanthosine 5'-phosphate. Xanthosine 5'-phosphate + Diphosphate <=> Xanthine + 5-Phospho-alpha-D-ribose 1-diphosphate (R02142, EC 2.4.2.8). Catalysed by hypoxanthine phosphoribosyltransferase: hpt.
  Urea => HCO3- + Ammonia. Urea + 2 H2O <=> HCO3- + 2 Ammonia (R13420, EC 3.5.1.5). Catalysed by urease subunit gamma/beta: ureA (ABII15_03065), ureA (ABII15_27155), ureA (ABII15_34165).
  ATP => 3',5'-Cyclic AMP. ATP <=> 3',5'-Cyclic AMP + Diphosphate (R00089, EC 4.6.1.1). Catalysed by adenylate cyclase: ABII15_24315.
  Guanine => GMP. GMP + Diphosphate <=> Guanine + 5-Phospho-alpha-D-ribose 1-diphosphate (R01229, EC 2.4.2.8). Catalysed by hypoxanthine phosphoribosyltransferase: hpt.
  dGDP <=> dGTP. ATP + dGDP <=> ADP + dGTP (R01857, EC 2.7.4.6). Catalysed by nucleoside-diphosphate kinase: ndk.
  dGTP => dGMP. dGTP + H2O <=> dGMP + Diphosphate (R01855, EC 3.6.1.-). Catalysed by XTP/dITP diphosphohydrolase: rdgB (ABII15_15040).
  dGMP <=> dGDP. ATP + dGMP <=> ADP + dGDP (R02090, EC 2.7.4.8). Catalysed by guanylate kinase: gmk.
  N6-Succino-2-amino-2'-deoxyadenylate => dZMP. N6-Succino-2-amino-2'-deoxyadenylate <=> dZMP + Fumarate (R12851, EC 4.3.2.2). Catalysed by adenylosuccinate lyase: purB.
  dZMP => dZDP. dZMP + ATP <=> dZDP + ADP (R12852, EC 2.7.4.8). Catalysed by guanylate kinase: gmk.
  dZDP => dZTP. dZDP + ATP <=> dZTP + ADP (R12853, EC 2.7.4.6). Catalysed by nucleoside-diphosphate kinase: ndk.
  GTP => Guanosine 3'-diphosphate 5'-triphosphate. ATP + GTP <=> AMP + Guanosine 3'-diphosphate 5'-triphosphate (R00429, EC 2.7.6.5). Catalysed by GTP diphosphokinase / guanosine-3',5'-bis(diphosphate) 3'-diphosphatase: ABII15_06770, ABII15_28725.
  Guanosine 3',5'-bis(diphosphate) <=> GDP. Guanosine 3',5'-bis(diphosphate) + H2O <=> GDP + Diphosphate (R00336, EC 3.1.7.2). Catalysed by GTP diphosphokinase / guanosine-3',5'-bis(diphosphate) 3'-diphosphatase: ABII15_06770, ABII15_28725.
  GTP => 3',5'-Cyclic GMP. GTP <=> 3',5'-Cyclic GMP + Diphosphate (R00434, EC 4.6.1.1). Catalysed by adenylate cyclase: ABII15_24315.
  IDP <=> ITP. ATP + IDP <=> ADP + ITP (R00722, EC 2.7.4.6). Catalysed by nucleoside-diphosphate kinase: ndk.
  ITP => IMP. ITP + H2O <=> IMP + Diphosphate (R00720, EC 3.6.1.66). Catalysed by XTP/dITP diphosphohydrolase: rdgB.
  alpha-D-Ribose 1-phosphate <=> D-Ribose 5-phosphate (R01057, EC 5.4.2.2). Catalysed by phosphoglucomutase: pgm (ABII15_37485).
  XTP => Xanthosine 5'-phosphate. XTP + H2O <=> Xanthosine 5'-phosphate + Diphosphate (R02720, EC 3.6.1.66). Catalysed by XTP/dITP diphosphohydrolase: rdgB.
  dIDP <=> dITP. ATP + dIDP <=> ADP + dITP (R03530, EC 2.7.4.6). Catalysed by nucleoside-diphosphate kinase: ndk.
  dITP => 2'-Deoxyinosine 5'-phosphate. dITP + H2O <=> 2'-Deoxyinosine 5'-phosphate + Diphosphate (R03531, EC 3.6.1.66). Catalysed by XTP/dITP diphosphohydrolase: rdgB.
  Sulfate => Adenylyl sulfate. ATP + Sulfate <=> Diphosphate + Adenylyl sulfate (R00529, EC 2.7.7.4). Catalysed by sulfate adenylyltransferase subunit 1: ABII15_30095; sulfate adenylyltransferase subunit 2: cysD (ABII15_30100).
  Adenylyl sulfate => 3'-Phosphoadenylyl sulfate. ATP + Adenylyl sulfate <=> ADP + 3'-Phosphoadenylyl sulfate (R00509, EC 2.7.1.25). Catalysed by adenylylsulfate kinase: cysC (ABII15_30105).

Modules complete in this genome
  De novo purine biosynthesis, PRPP + glutamine => IMP (M00048)
  Adenine ribonucleotide biosynthesis, IMP => ADP,ATP (M00049)
  Purine degradation, xanthine => urea (M00546)
